One subsystem of EMBL GEMs Bacillus korlensis NBRC 107688, a genome-scale metabolic model of Bacillus korlensis NBRC 107688: 4 reactions and 6 genes.
The model file names no subsystems; reactions are grouped by the subsystem or pathway that their identifiers have in BiGG, VMH, KEGG or MetaCyc, so a group may be only a fragment of its pathway.

reaction | equation | compartment | EC | gene rule | PMID
D Fructose 1 phosphate D glyceraldehyde 3 phosphate lyase | D-Fructose 1-phosphate ⇌ Dihydroxyacetone phosphate + D-Glyceraldehyde | cytosol | 4.1.2.13 | WP_066056862.1 or WP_084361924.1 | -
Mannose 1 phosphate guanylyltransferase | GTP + H+ + D-Mannose 1-phosphate → GDP-D-mannose + Diphosphate | cytosol | 2.7.7.13 | WP_066049663.1 or WP_066056021.1 | -
L-rhamnose transport via proton symport | H+ [extracellular space] + L-Rhamnose [extracellular space] → H+ [cytosol] + L-Rhamnose [cytosol] | several | - | - | -
D sorbitol dehydrogenase  D fructose producing | NAD+ + D-Sorbitol → D-Fructose + H+ + NADH | cytosol | 1.1.1.15 | WP_066047851.1 or WP_066051011.1 | -

Genes: WP_066056862.1, WP_084361924.1, WP_066049663.1, WP_066056021.1, WP_066047851.1, WP_066051011.1

Subsystem: Fructose and mannose metabolism